Human T-cell leukemia virus 1 infection - Vulpes lagopus (Arctic fox)
KEGG pathway vlg05166
Organism: Vulpes lagopus (Arctic fox) (Eukaryotes > Animals > Mammals > Carnivora)
Projected from a reference pathway through KEGG orthologs, so not all of it need apply to this organism.
Class: Human Diseases > Infectious disease: viral

Human T-cell leukemia virus type 1 (HTLV-1) is a pathogenic retrovirus that is associated with adult T-cell leukemia/lymphoma (ATL). It is also strongly implicated in non-neoplastic chronic inflammatory diseases such as HTLV-1-associated myelopathy/tropical spastic paraparesis (HAM/TSP). Expression of Tax, a viral regulatory protein is critical to the pathogenesis. Tax is a transcriptional co-factor that interfere several signaling pathways related to anti-apoptosis or cell proliferation. The modulation of the signaling by Tax involve its binding to transcription factors like CREB/ATF, NF-kappa B, and SRF.

[Interactions and regulation (reference wiring, genes placed by orthology)]
- MYC induces expression of CCND2.
- ITGAL/ITGB2 binds ICAM1.
- ICAM1 activates HRAS/KRAS/NRAS.
- HRAS/KRAS/NRAS activates MAP2K1/MAP2K2.
- MAP2K1/MAP2K2 activates MAPK1/MAPK3.
- ICAM1 binds ITGAL/ITGB2.
- CALR indirectly activates Calcium cation.
- Calcium cation activates PPP3CB group (PPP3CB, PPP3CA, PPP3CC, PPP3R1, PPP3R2).
- PPP3CB group activates NFATC1 group (NFATC1, NFATC2, NFATC3, NFATC4) by dephosphorylation.
- NFATC1 group induces expression of IL2.
- CANX indirectly activates Calcium cation.
- IL2RB/IL2RG activates JAK1/JAK3.
- JAK1/JAK3 activates STAT5B/121473588 [STAT5A] by phosphorylation.
- STAT5B/121473588 [STAT5A] induces expression of IL2.
- B2M binds 121471640 [MHC1] group (121471640 [MHC1], 121489374 [MHC1], 121489381 [MHC1], 121501728 [MHC1]).
- FDPS indirectly activates HRAS/KRAS/NRAS.
- 121495864 [CDKN2B] inhibits the complex of CDK4 + CCND1/CCND2/CCND3.
- The complex of CDK4 + CCND1/CCND2/CCND3 phosphorylates RB1.
- RB1 dissociates from E2F1/E2F2/E2F3.
- MAD1L1 activates the complex of BUB1B + MAD2L1/121492515 [MAD2] + BUB3.
- MAD2L1/121492515 [MAD2] inhibits CDC20.
- BUB1B inhibits JUN.
- JUN induces expression of MMP7.
- ANAPC1 group (ANAPC1, ANAPC2, CDC27, ANAPC4, ANAPC5, CDC16, ANAPC7, CDC23, ANAPC10, ANAPC11, CDC26, ANAPC13, ANAPC15, ANAPC16, 121477624 [APC13], 121482010 [APC13]) inhibits PTTG1 and CCNB2 by ubiquitination.
- PTTG1 inhibits ESPL1.
- ATM/ATR activates CHEK1/CHEK2 by phosphorylation.
- CHEK1/CHEK2 activates TP53 by phosphorylation.
- TP53 induces expression of CDKN1A.
- CDKN1A inhibits the complex of CCNA2 group (CCNA2, CCNA1, CCNE1, CCNE2) + CDK2.
- The complex of CCNA2 group + CDK2 phosphorylates RB1.
- 121495863 [CDKN2A] inhibits the complex of CDK4 + CCND1/CCND2/CCND3.
- TNF activates TNFRSF1A.
- TNFRSF1A indirectly activates MAP3K1 and MAP3K3.
- MAP3K3 activates the complex of IKBKB + IKBKG + CHUK by phosphorylation.
- The complex of IKBKB + IKBKG + CHUK phosphorylates NFKBIA.
- NFKBIA dissociates from NFKB1/RELA.
- NFKB1/RELA induces expression of IL2, IL2RA, IL15RA, IL6, CSF2, LTA, BCL2L1 and XIAP.
- MAP3K1 activates MAP2K4 by phosphorylation.
- MAP2K4 activates MAPK8/MAPK10/MAPK9 by phosphorylation.
- MAPK8/MAPK10/MAPK9 activates JUN by phosphorylation.
- IL1R1/IL1R2 indirectly activates MAP3K3.
- PIK3R2 group (PIK3R2, PIK3R1, PIK3CA, PIK3CB, PIK3CD, 121481416 [PIK3R1_2_3]) activates Phosphatidylinositol-3,4,5-trisphosphate.
- Phosphatidylinositol-3,4,5-trisphosphate activates AKT2 group (AKT2, AKT3, AKT1, 121482375 [AKT]).
- AKT2 group indirectly activates JUN and the complex of IKBKB + IKBKG + CHUK.
- DLG1 activates PTEN.
- PTEN inhibits Phosphatidylinositol-3,4,5-trisphosphate.
- CD3D/CD3E/CD3G indirectly activates MAP3K3.
- LTBR indirectly activates MAP3K14.
- MAP3K14 activates CHUK by phosphorylation.
- CHUK activates NFKB2.
- NFKB2 induces expression of IL2, IL2RA, IL15RA, IL6, CSF2, LTA, BCL2L1 and XIAP.
- CD40 indirectly activates MAP3K14.
- TNFRSF13C indirectly activates MAP3K14.
- IKBKG activates CHUK.
- TGFB1/TGFB2/TGFB3 activates TGFBR1/TGFBR2.
- TGFBR1/TGFBR2 activates SMAD2/SMAD3 by phosphorylation.
- ADCY1 group (ADCY1, ADCY2, ADCY3, ADCY4, ADCY5, ADCY6, ADCY7, ADCY8, ADCY9, 121492610 [ADCY1]) activates 3',5'-Cyclic AMP.
- 3',5'-Cyclic AMP activates PRKACB/PRKACA.
- PRKACB/PRKACA activates CREB1 group (CREB1, CREB3L4, CREB3L2, CREB3, CREB3L3, CREB3L1, ATF2, ATF4, CREB5, ATF6B) by phosphorylation.
- CREB1 group induces expression of CCND1.
- 121473457 [NFYB] induces expression of 121471276 [MHC2] group (121471276 [MHC2], 121471845 [MHC2], 121473937 [MHC2], 121474464 [MHC2], 121486869 [MHC2], 121494772 [MHC2], 121498409 [MHC2], 121498441 [MHC2], 121499713 [MHC2], 121501638 [MHC2]).
- The complex of SRF + ELK4 group (ELK4, ELK1, SPI1, ETS1, ETS2) induces expression of FOS, EGR1, FOSL1 and EGR2.
- TCF3 induces expression of POLB, LCK, BAX and CDKN2C.
- MYC induces expression of TERT.

[Genes]
- FDPS (121473744): farnesyl pyrophosphate synthase isoform X1 [K00787; EC 2.5.1.1, 2.5.1.10]
- PIK3CA (121477352): phosphatidylinositol 4,5-bisphosphate 3-kinase catalytic subunit alpha isoform [K00922; EC 2.7.1.153]
- PIK3CB (121478805): phosphatidylinositol 4,5-bisphosphate 3-kinase catalytic subunit beta isoform [K00922; EC 2.7.1.153]
- PIK3CD (121499678): phosphatidylinositol 4,5-bisphosphate 3-kinase catalytic subunit delta isoform isoform X1 [K00922; EC 2.7.1.153]
- PTEN (121475822): phosphatidylinositol 3,4,5-trisphosphate 3-phosphatase and dual-specificity protein phosphatase PTEN isoform X1 [K01110; EC 3.1.3.16, 3.1.3.48, 3.1.3.67]
- MMP7 (121500495): matrilysin [K01397; EC 3.4.24.23]
- CDK4 (121490703): cyclin-dependent kinase 4 [K02089; EC 2.7.11.22]
- BAX (121484229): apoptosis regulator BAX isoform X1 [K02159]
- BUB3 (121485332): mitotic checkpoint protein BUB3 isoform X1 [K02180]
- CDK2 (121491263): cyclin-dependent kinase 2 isoform X1 [K02206; EC 2.7.11.22]
- CHEK1 (121500173): serine/threonine-protein kinase Chk1 [K02216; EC 2.7.11.1]
- POLB (121490081): DNA polymerase beta [K02330; EC 2.7.7.7, 4.2.99.-]
- ESPL1 (121479643): separin [K02365; EC 3.4.22.49]
- MAD2L1 (121492444): mitotic spindle assembly checkpoint protein MAD2A isoform X1 [K02537]
- 121492515: mitotic spindle assembly checkpoint protein MAD2A-like [K02537]
- NFKB1 (121492781): nuclear factor NF-kappa-B p105 subunit isoform X1 [K02580]
- 121481416: phosphoinositide-3-kinase regulatory subunit alpha/beta/delta [K02649]
- PIK3R2 (121494738): phosphatidylinositol 3-kinase regulatory subunit beta [K02649]
- PIK3R1 (121496480): phosphatidylinositol 3-kinase regulatory subunit alpha isoform X1 [K02649]
- ETS1 (121499626): C-ets-1 [K02678]
- HRAS (121472124): GTPase HRas isoform X1 [K02833]
- TBPL1 (121484021): TATA box-binding protein-like 1 isoform X1 [K03120]
- TBPL2 (121492537): TATA box-binding protein-like 2 [K03120]
- TBP (121494792): TATA-box-binding protein [K03120]
- TNF (121500453): tumor necrosis factor [K03156]
- TNFRSF1A (121480007): tumor necrosis factor receptor superfamily member 1A isoform X1 [K03158]
- LTBR (121479975): lymphotoxin beta receptor TNFR superfamily member 3 [K03159]
- CD40 (121478148): tumor necrosis factor receptor superfamily member 5 isoform X1 [K03160]
- ANAPC1 (121491713): anaphase-promoting complex subunit 1 isoform X1 [K03348]
- ANAPC2 (121473249): anaphase-promoting complex subunit 2 [K03349]
- CDC27 (121473277): cell division cycle protein 27 homolog isoform X1 [K03350]
- ANAPC4 (121489592): anaphase-promoting complex subunit 4 [K03351]
- ANAPC5 (121475307): anaphase-promoting complex subunit 5 [K03352]
- CDC16 (121477028): cell division cycle protein 16 homolog isoform X1 [K03353]
- ANAPC7 (121475558): anaphase-promoting complex subunit 7 isoform X1 [K03354]
- CDC23 (121495040): cell division cycle protein 23 homolog isoform X1 [K03355]
- ANAPC10 (121480915): anaphase-promoting complex subunit 10 isoform X1 [K03357]
- ANAPC11 (121473946): anaphase-promoting complex subunit 11 [K03358]
- CDC26 (121494889): anaphase-promoting complex subunit CDC26 isoform X1 [K03359]
- CDC20 (121481653): cell division cycle protein 20 homolog [K03363]
- PRKACB (121486651): cAMP-dependent protein kinase catalytic subunit beta isoform X1 [K04345; EC 2.7.11.11]
- PRKACA (121495416): cAMP-dependent protein kinase catalytic subunit alpha [K04345; EC 2.7.11.11]
- PPP3CB (121488319): serine/threonine-protein phosphatase 2B catalytic subunit beta isoform isoform X1 [K04348; EC 3.1.3.16]
- PPP3CA (121493459): serine/threonine-protein phosphatase 2B catalytic subunit alpha isoform isoform X1 [K04348; EC 3.1.3.16]
- PPP3CC (121497400): serine/threonine-protein phosphatase 2B catalytic subunit gamma isoform isoform X1 [K04348; EC 3.1.3.16]
- MAP2K1 (121484067): dual specificity mitogen-activated protein kinase kinase 1 isoform X1 [K04368; EC 2.7.12.2]
- MAP2K2 (121495470): dual specificity mitogen-activated protein kinase kinase 2 [K04369; EC 2.7.12.2]
- MAPK1 (121475510): mitogen-activated protein kinase 1 [K04371; EC 2.7.11.24]
- MAPK3 (121486545): mitogen-activated protein kinase 3 [K04371; EC 2.7.11.24]
- ATF4 (121492052): cyclic AMP-dependent transcription factor ATF-4 [K04374]
- ELK1 (121483151): ETS domain-containing protein Elk-1 [K04375]
- ELK4 (121472361): ETS domain-containing protein Elk-4 [K04376]
- MYC (121499098): myc proto-oncogene protein isoform X1 [K04377]
- SRF (121498684): serum response factor [K04378]
- FOS (121493811): proto-oncogene c-Fos [K04379]
- IL1R1 (121490366): interleukin-1 receptor type 1 isoform X1 [K04386]
- IL1R2 (121490471): interleukin-1 receptor type 2 [K04387]
- TGFBR2 (121478523): TGF-beta receptor type-2 isoform X1 [K04388; EC 2.7.11.30]
- MAP3K1 (121497450): mitogen-activated protein kinase kinase kinase 1 isoform X1 [K04416; EC 2.7.11.25]
- MAP3K3 (121473381): mitogen-activated protein kinase kinase kinase 3 [K04421; EC 2.7.11.25]
- MAP2K4 (121499547): dual specificity mitogen-activated protein kinase kinase 4 [K04430; EC 2.7.12.2]
- MAPK8 (121482830): mitogen-activated protein kinase 8 isoform X1 [K04440; EC 2.7.11.24]
- MAPK10 (121493739): mitogen-activated protein kinase 10 isoform X1 [K04440; EC 2.7.11.24]
- MAPK9 (121494640): mitogen-activated protein kinase 9 isoform X1 [K04440; EC 2.7.11.24]
- NFATC1 (121481950): nuclear factor of activated T-cells, cytoplasmic 1 isoform X1 [K04446]
- JUN (121500205): transcription factor AP-1 [K04448]
- ATF2 (121501564): cyclic AMP-dependent transcription factor ATF-2 isoform X1 [K04450]
- TP53 (121499929): cellular tumor antigen p53 [K04451]
- AKT2 (121482033): RAC-beta serine/threonine-protein kinase [K04456; EC 2.7.11.1]
- 121482375: LOW QUALITY PROTEIN: RAC-gamma serine/threonine-protein kinase-like [K04456; EC 2.7.11.1]
- AKT3 (121488903): RAC-gamma serine/threonine-protein kinase isoform X1 [K04456; EC 2.7.11.1]
- AKT1 (121493415): RAC-alpha serine/threonine-protein kinase [K04456; EC 2.7.11.1]
- MAP3K14 (121473037): mitogen-activated protein kinase kinase kinase 14 [K04466; EC 2.7.11.25]
- CHUK (121484113): inhibitor of nuclear factor kappa-B kinase subunit alpha isoform X1 [K04467; EC 2.7.11.10]
- NFKB2 (121484137): nuclear factor NF-kappa-B p100 subunit isoform X1 [K04469]
- CREBBP (121486664): CREB-binding protein [K04498; EC 2.3.1.48]
- EP300 (121490691): histone acetyltransferase p300 isoform X1 [K04498; EC 2.3.1.48]
- SMAD2 (121484675): mothers against decapentaplegic homolog 2 [K04500]
- SMAD4 (121482063): mothers against decapentaplegic homolog 4 isoform X1 [K04501]
- FOSL1 (121472305): fos-like antigen 1 [K04502]
- CCND1 (121501724): G1/S-specific cyclin-D1 [K04503]
- BCL2L1 (121478042): bcl-2-like protein 1 [K04570]
- TGFBR1 (121495382): TGF-beta receptor type-1 isoform X1 [K04674; EC 2.7.11.30]
- 121495864: cyclin-dependent kinase inhibitor 2B [K04685]
- XIAP (121482906): E3 ubiquitin-protein ligase XIAP isoform X1 [K04725; EC 2.3.2.27]
- ATM (121500044): serine-protein kinase ATM [K04728; EC 2.7.11.1]
- NFKBIA (121493914): NF-kappa-B inhibitor alpha [K04734]
- RELA (121471268): transcription factor p65 isoform X1 [K04735]
- IL2RA (121496900): interleukin-2 receptor subunit alpha isoform X1 [K05068]
- IL2RB (121490488): interleukin-2 receptor subunit beta isoform X1 [K05069]
- IL2RG (121483086): cytokine receptor common subunit gamma isoform X1 [K05070]
- IL15RA (121496899): interleukin-15 receptor subunit alpha isoform X1 [K05074]
- TNFRSF13C (121492098): tumor necrosis factor receptor superfamily member 13C isoform X1 [K05151]
- IL6 (121474963): interleukin-6 [K05405]
- CSF2 (121494340): granulocyte-macrophage colony-stimulating factor [K05427]
- IL2 (121492803): interleukin-2 [K05429]
- LTA (121484710): lymphotoxin-alpha [K05468]
- ITGAL (121487568): integrin alpha-L [K05718]
- TSPO2 (121486812): translocator protein [K05770]
- TSPO (121491332): translocator protein [K05770]
- LCK (121497458): tyrosine-protein kinase Lck isoform X1 [K05856; EC 2.7.10.2]
- VDAC1 (121495756): voltage-dependent anion-selective channel protein 1 [K05862]
- SLC25A6 (121482903): ADP/ATP translocase 3 [K05863]
- SLC25A5 (121483578): ADP/ATP translocase 2 [K05863]
- 121484768: ADP/ATP translocase 2-like [K05863]
- SLC25A4 (121489244): ADP/ATP translocase 1 [K05863]
- SLC25A31 (121493538): ADP/ATP translocase 4 [K05863]
- CREB1 (121480493): cyclic AMP-responsive element-binding protein 1 isoform X1 [K05870]
- KAT2A (121474115): histone acetyltransferase KAT2A isoform X1 [K06062; EC 2.3.1.48]
- KAT2B (121478637): histone acetyltransferase KAT2B isoform X1 [K06062; EC 2.3.1.48]
- PPP3R1 (121490871): calcineurin subunit B type 1 [K06268]
- PPP3R2 (121495449): calcineurin subunit B type 2 [K06268]
- TLN2 (121482806): talin-2 isoform X1 [K06271]
- TLN1 (121494417): talin-1 isoform X1 [K06271]
- CD3D (121500522): T-cell surface glycoprotein CD3 delta chain [K06450]
- CD3E (121499400): T-cell surface glycoprotein CD3 epsilon chain [K06451]
- CD3G (121500171): T-cell surface glycoprotein CD3 gamma chain [K06452]
- CD4 (121479658): T-cell surface glycoprotein CD4 [K06454]
- ITGB2 (121479390): integrin beta-2 isoform X1 [K06464]
- ICAM1 (121495669): intercellular adhesion molecule 1 [K06490]
- RB1 (121476853): retinoblastoma-associated protein [K06618]
- E2F3 (121500795): transcription factor E2F3 [K06620]
- 121495863: cyclin-dependent kinase inhibitor 2A-like isoform X1 [K06621]
- CDKN2C (121481677): cyclin-dependent kinase inhibitor 2C [K06622]
- CDKN1A (121473591): cyclin-dependent kinase inhibitor 1 [K06625]
- CCNE1 (121476479): G1/S-specific cyclin-E1 isoform X1 [K06626]
- CCNE2 (121498848): G1/S-specific cyclin-E2 isoform X1 [K06626]
- CCNA2 (121493363): cyclin-A2 [K06627]
- CCNA1 (121496639): cyclin-A1 isoform X1 [K06627]
- PTTG1 (121487855): securin isoform X1 [K06635]
- BUB1B (121484782): mitotic checkpoint serine/threonine-protein kinase BUB1 beta isoform X1 [K06637; EC 2.7.11.1]
- ATR (121478918): serine/threonine-protein kinase ATR isoform X1 [K06640; EC 2.7.11.1]
- CHEK2 (121475489): serine/threonine-protein kinase Chk2 isoform X1 [K06641; EC 2.7.11.1]
- MAD1L1 (121486672): mitotic spindle assembly checkpoint protein MAD1 isoform X1 [K06679]
- NRP1 (121497398): neuropilin-1 isoform X1 [K06724]
- 121471640: class I histocompatibility antigen, Gogo-OKO alpha chain-like [K06751]
- 121489374: DLA class I histocompatibility antigen, A9/A9 alpha chain-like isoform X1 [K06751]
- 121489381: DLA class I histocompatibility antigen, A9/A9 alpha chain-like isoform X1 [K06751]
- 121501728: LOW QUALITY PROTEIN: DLA class I histocompatibility antigen, A9/A9 alpha chain-like [K06751]
- 121471276: SLA class II histocompatibility antigen, DQ haplotype D alpha chain-like [K06752]
- 121471845: RLA class II histocompatibility antigen, DP alpha-1 chain [K06752]
- 121473937: HLA class II histocompatibility antigen, DR alpha chain [K06752]
- 121474464: SLA class II histocompatibility antigen, DQ haplotype C beta chain-like [K06752]
- 121486869: LOW QUALITY PROTEIN: HLA class II histocompatibility antigen, DP beta 1 chain [K06752]
- 121494772: HLA class II histocompatibility antigen, DO beta chain-like [K06752]
- 121498409: HLA class II histocompatibility antigen, DM alpha chain isoform X1 [K06752]
- 121498441: HLA class II histocompatibility antigen, DO alpha chain [K06752]
- 121499713: DLA class II histocompatibility antigen, DR-1 beta chain [K06752]
- 121501638: HLA class II histocompatibility antigen, DM beta chain [K06752]
- IKBKB (121489510): inhibitor of nuclear factor kappa-B kinase subunit beta isoform X1 [K07209; EC 2.7.11.10]
- IKBKG (121482779): NF-kappa-B essential modulator isoform X1 [K07210]
- SLC2A1 (121481063): MFS transporter, SP family, solute carrier family 2 (facilitated glucose transporter), member 1 [K07299]
- KRAS (121479900): GTPase KRas isoform X1 [K07827]
- NRAS (121491321): GTPase NRas [K07828]
- RAN (121475819): GTP-binding nuclear protein Ran [K07936]
- 121484203: GTP-binding nuclear protein Ran-like [K07936]
- ADCY1 (121490100): adenylate cyclase type 1 [K08041; EC 4.6.1.1]
- 121492610: LOW QUALITY PROTEIN: adenylate cyclase type 1-like [K08041; EC 4.6.1.1]
- ADCY2 (121477531): adenylate cyclase type 2 [K08042; EC 4.6.1.1]
- ADCY3 (121491160): adenylate cyclase type 3 [K08043; EC 4.6.1.1]
- ADCY4 (121493259): adenylate cyclase type 4 isoform X1 [K08044; EC 4.6.1.1]
- ADCY5 (121501047): adenylate cyclase type 5 isoform X1 [K08045; EC 4.6.1.1]
- ADCY6 (121479760): adenylate cyclase type 6 isoform X1 [K08046; EC 4.6.1.1]
- ADCY7 (121497930): adenylate cyclase type 7 isoform X1 [K08047; EC 4.6.1.1]
- ADCY8 (121498514): adenylate cyclase type 8 isoform X1 [K08048; EC 4.6.1.1]
- ADCY9 (121486234): adenylate cyclase type 9 [K08049; EC 4.6.1.1]
- CANX (121494334): calnexin [K08054]
- B2M (121485441): beta-2-microglobulin [K08055]
- CALR (121495514): calreticulin [K08057]
- 121473457: nuclear transcription Y subunit beta [K08065]
- TRRAP (121486689): transformation/transcription domain-associated protein isoform X1 [K08874]
- CREB5 (121474745): cyclic AMP-responsive element-binding protein 5 isoform X1 [K09047]
- CREB3L4 (121484743): cyclic AMP-responsive element-binding protein 3-like protein 4 isoform X1 [K09048]
- CREB3L2 (121489094): cyclic AMP-responsive element-binding protein 3-like protein 2 [K09048]
- CREB3 (121494424): cyclic AMP-responsive element-binding protein 3 isoform X1 [K09048]
- CREB3L3 (121494648): cyclic AMP-responsive element-binding protein 3-like protein 3 [K09048]
- CREB3L1 (121501517): cyclic AMP-responsive element-binding protein 3-like protein 1 [K09048]
- ATF6B (121500790): cyclic AMP-dependent transcription factor ATF-6 beta isoform X1 [K09049]
- TCF3 (121495597): transcription factor E2-alpha isoform X1 [K09063]
- EGR1 (121496038): early growth response protein 1 [K09203]
- MSX2 (121487633): homeobox protein MSX [K09341]
- MSX1 (121488911): homeobox protein MSX [K09341]
- E2F2 (121496531): transcription factor E2F2 isoform X1 [K09389]
- SPI1 (121501353): transcription factor PU.1 [K09438]
- CCND2 (121479990): G1/S-specific cyclin-D2 [K10151]
- CCND3 (121499073): G1/S-specific cyclin-D3 isoform X1 [K10152]
- TERT (121477440): telomerase reverse transcriptase isoform X1 [K11126; EC 2.7.7.49]
- JAK1 (121499401): tyrosine-protein kinase JAK1 [K11217; EC 2.7.10.2]
- JAK3 (121494166): tyrosine-protein kinase JAK3 [K11218; EC 2.7.10.2]
- 121473588: signal transducer and activator of transcription 5A [K11223]
- STAT5B (121472926): signal transducer and activator of transcription 5B isoform X1 [K11224]
- KAT5 (121472144): histone acetyltransferase KAT5 isoform X1 [K11304; EC 2.3.1.48]
- DLG1 (121486853): disks large homolog 1 isoform X1 [K12076]
- 121477624: anaphase-promoting complex subunit 13-like [K12456]
- ANAPC13 (121479139): anaphase-promoting complex subunit 13 [K12456]
- 121482010: anaphase-promoting complex subunit 13 [K12456]
- EGR2 (121486330): early growth response protein 2 [K12496]
- TGFB1 (121485274): transforming growth factor beta-1 proprotein isoform X1 [K13375]
- TGFB2 (121471376): transforming growth factor beta-2 proprotein isoform X1 [K13376]
- TGFB3 (121493196): transforming growth factor beta-3 proprotein [K13377]
- XPO1 (121490950): exportin-1 [K14290]
- VDAC2 (121486531): voltage-dependent anion-selective channel protein 2 [K15040]
- 121482482: LOW QUALITY PROTEIN: voltage-dependent anion-selective channel protein 3-like [K15041]
- VDAC3 (121489937): voltage-dependent anion-selective channel protein 3 isoform X1 [K15041]
- RANBP3 (121494605): Ran-binding protein 3 [K15304]
- VAC14 (121500613): vacuole morphology and inheritance protein 14 [K15305]
- RANBP1 (121475368): Ran-binding protein 1 [K15306]
- GPS2 (121499479): G protein pathway suppressor 2 [K15307]
- ZFP36 (121483285): mRNA decay activator protein ZFP36 [K15308]
- CRTC1 (121494981): CREB-regulated transcription coactivator 1 [K15309]
- CRTC2 (121471329): CREB-regulated transcription coactivator 2 [K16333]
- CRTC3 (121489067): CREB-regulated transcription coactivator 3 [K16334]
- NFATC2 (121478169): nuclear factor of activated T-cells, cytoplasmic 2 isoform X1 [K17332]
- NFATC3 (121499454): nuclear factor of activated T-cells, cytoplasmic 3 isoform X1 [K17333]
- NFATC4 (121493695): nuclear factor of activated T-cells, cytoplasmic 4 [K17334]
- E2F1 (121478071): transcription factor E2F1 [K17454]
- CCNB2 (121484861): G2/mitotic-specific cyclin-B2 isoform X1 [K21770]
- ETS2 (121479449): C-ets-2 [K21932]
- SMAD3 (121482745): mothers against decapentaplegic homolog 3 isoform X1 [K23605]
- ANAPC15 (121476289): anaphase-promoting complex subunit 15 isoform X1 [K25228]
- ANAPC16 (121487661): anaphase-promoting complex subunit 16 isoform X1 [K25229]
